Organism: Roseivivax halotolerans. Proteins placed by automatic annotation (unreviewed entries).

Sub-pathway: S-methyl-5-thio-alpha-D-ribose 1-phosphate from S-methyl-5'-thioadenosine (phosphorylase route)
Step 1 of 1: S-methyl-5'-thioadenosine phosphorylase (EC 2.4.2.28). Genes: mtnP (SAMN05421853_105165, A0A1I5YDD6)
  S-methyl-5'-thioadenosine + phosphate = 5-(methylsulfanyl)-alpha-D-ribose 1-phosphate + adenine [RHEA:11852]

Pathway: L-methionine biosynthesis via salvage pathway (amino-acid biosynthesis) in Roseivivax halotolerans.
